49283.16 (emmamglass/ProbioticsAndWomensHealth): Fatty acid biosynthesis
Organism: Paenibacillus thiaminolyticus
42 reactions and 44 genes.
The model file names no subsystems; reactions are grouped by the subsystem or pathway that their identifiers have in BiGG, VMH, KEGG or MetaCyc, so a group may be only a fragment of its pathway.
The model names genes by KEGG entries, such as pswu:SY83_21595. These are probably homologs, not this organism's own genes.

1. ACCOACr, EC 6.4.1.2
   H2CO3 + ATP + Acetyl-CoA → Malonyl-CoA + ADP + Phosphate + H+  (cytosol)
   Genes: pswu:SY83_21595 or pprt:ET464_00620 or pjd:Pjdr2_2302 or baci:B1NLA3E_07730 or beo:BEH_13050 or plen:EIM92_13610

2. FabD, EC 2.3.1.39, 2.3.1.85, 2.3.1.86
   H+ + Malonyl-CoA + ACP ⇌ CoA + Malonyl-acyl-carrierprotein-  (cytosol)
   Genes: tum:CBW65_03595 or mta:Moth_0947 or palb:EJC50_14970

3. 3-oxo-hexanoyl-[acyl-carrier protein] synthase, EC 2.3.1.179, 2.3.1.180, 2.3.1.41
   Butyryl-ACP + Malonyl-acyl-carrierprotein- ⇌ 3-Oxohexanoyl-[acp] + CO2 + ACP  (cytosol)
   Genes: pbj:VN24_00335 or fjo:Fjoh_4313 or cell:CBR65_03450 or pswu:SY83_15855

4. 3-Hydroxyhexanoyl-[Acyl-Carrier Protein] Reductase, EC 1.1.1.100, 2.3.1.85, 2.3.1.86
   D-3-Hydroxyhexanoyl-[acp] + NADP ⇌ NADPH + 3-Oxohexanoyl-[acp]  (cytosol)
   Genes: ppy:PPE_01953 or pmw:B2K_26895 or brw:GOP56_05790 or pyg:AWM70_07760 or gai:IMCC3135_04650 or eda:GWR55_12710 or lfa:LFA_3654 or dwd:DSCW_59070 or lpak:GDS87_19780 or bwh:A9C19_09930 or bfm:BP422_07850 or pkb:B4V02_04815 or blr:BRLA_c005620 or sje:AAV35_012060 or dwd:DSCW_59060 or psi:S70_01515 or chrs:EAG08_04425 or plen:EIM92_18305

5. 3-oxoacyl-[acyl-carrier-protein] synthase, EC 2.3.1.179, 2.3.1.180, 2.3.1.41
   Myristoyl-ACP + Malonyl-acyl-carrierprotein- ⇌ 3-oxohexadecanoyl-acp + CO2 + ACP  (cytosol)
   Genes: pbj:VN24_00335 or fjo:Fjoh_4313 or cell:CBR65_03450 or pswu:SY83_15855

6. (3R)-3-Hydroxypalmitoyl-[acyl-carrier-protein]:NADP+ oxidoreductase, EC 1.1.1.100, 2.3.1.85, 2.3.1.86
   R-3-hydroxypalmitoyl-acyl-carrierprotein- + NADP + 2 H+ ⇌ NADPH + 3-oxohexadecanoyl-acp  (cytosol)
   Genes: ppy:PPE_01953 or pmw:B2K_26895 or brw:GOP56_05790 or pyg:AWM70_07760 or gai:IMCC3135_04650 or eda:GWR55_12710 or lfa:LFA_3654 or dwd:DSCW_59070 or lpak:GDS87_19780 or bwh:A9C19_09930 or bfm:BP422_07850 or pkb:B4V02_04815 or blr:BRLA_c005620 or sje:AAV35_012060 or dwd:DSCW_59060 or psi:S70_01515 or chrs:EAG08_04425 or plen:EIM92_18305

7. 3-oxo-decanoyl-[acyl-carrier protein] synthase, EC 2.3.1.179, 2.3.1.180, 2.3.1.41
   Octanoyl-ACP + Malonyl-acyl-carrierprotein- ⇌ 3-oxodecanoyl-acp + CO2 + ACP  (cytosol)
   Genes: pbj:VN24_00335 or fjo:Fjoh_4313 or cell:CBR65_03450 or pswu:SY83_15855

8. (3R)-3-Hydroxydecanoyl-[acyl-carrier-protein]:NADP+ oxidoreductase, EC 1.1.1.100, 2.3.1.85, 2.3.1.86
   (R)-3-Hydroxydecanoyl-[acyl-carrier protein] + NADP ⇌ NADPH + H+ + 3-oxodecanoyl-acp  (cytosol)
   Genes: ppy:PPE_01953 or pmw:B2K_26895 or brw:GOP56_05790 or pyg:AWM70_07760 or gai:IMCC3135_04650 or eda:GWR55_12710 or lfa:LFA_3654 or dwd:DSCW_59070 or lpak:GDS87_19780 or bwh:A9C19_09930 or bfm:BP422_07850 or pkb:B4V02_04815 or blr:BRLA_c005620 or sje:AAV35_012060 or dwd:DSCW_59060 or psi:S70_01515 or chrs:EAG08_04425 or plen:EIM92_18305

9. Beta-Ketoacyl-Acp Synthetase, EC 2.3.1.179, 2.3.1.180, 2.3.1.41
   Dodecanoyl-ACP + Malonyl-acyl-carrierprotein- ⇌ 3-oxotetradecanoyl-acp + CO2 + ACP  (cytosol)
   Genes: pbj:VN24_00335 or fjo:Fjoh_4313 or cell:CBR65_03450 or pswu:SY83_15855

10. 3-Oxo-Meristoyl-[Acyl-Carrier Protein] Reductase, EC 1.1.1.100, 2.3.1.85, 2.3.1.86
   HMA + NADP ⇌ NADPH + 3-oxotetradecanoyl-acp  (cytosol)
   Genes: ppy:PPE_01953 or pmw:B2K_26895 or brw:GOP56_05790 or pyg:AWM70_07760 or gai:IMCC3135_04650 or eda:GWR55_12710 or lfa:LFA_3654 or dwd:DSCW_59070 or lpak:GDS87_19780 or bwh:A9C19_09930 or bfm:BP422_07850 or pkb:B4V02_04815 or blr:BRLA_c005620 or sje:AAV35_012060 or dwd:DSCW_59060 or psi:S70_01515 or chrs:EAG08_04425 or plen:EIM92_18305

11. 3-oxo-octanoyl-[acyl-carrier protein] synthase, EC 2.3.1.179, 2.3.1.180, 2.3.1.41
   Hexanoyl-ACP + H+ + Malonyl-acyl-carrierprotein- ⇌ 3-oxooctanoyl-acp + CO2 + ACP  (cytosol)
   Genes: pbj:VN24_00335 or fjo:Fjoh_4313 or cell:CBR65_03450 or pswu:SY83_15855

12. (3R)-3-Hydroxyoctanoyl-[acyl-carrier-protein]:NADP+ oxidoreductase, EC 1.1.1.100, 2.3.1.85, 2.3.1.86
   (R)-3-Hydroxyoctanoyl-[acyl-carrier protein] + NADP ⇌ NADPH + H+ + 3-oxooctanoyl-acp  (cytosol)
   Genes: ppy:PPE_01953 or pmw:B2K_26895 or brw:GOP56_05790 or pyg:AWM70_07760 or gai:IMCC3135_04650 or eda:GWR55_12710 or lfa:LFA_3654 or dwd:DSCW_59070 or lpak:GDS87_19780 or bwh:A9C19_09930 or bfm:BP422_07850 or pkb:B4V02_04815 or blr:BRLA_c005620 or sje:AAV35_012060 or dwd:DSCW_59060 or psi:S70_01515 or chrs:EAG08_04425 or plen:EIM92_18305

13. Acetoacetyl-[Acyl-Carrier Protein] Synthase, EC 2.3.1.179, 2.3.1.180, 2.3.1.41
   Acetyl-ACP + Malonyl-acyl-carrierprotein- ⇌ Acetoacetyl-ACP + CO2 + ACP  (cytosol)
   Genes: pbj:VN24_00335 or fjo:Fjoh_4313 or cell:CBR65_03450 or pswu:SY83_15855

14. (3R)-3-Hydroxybutanoyl-[acyl-carrier protein]:NADP+ oxidoreductase, EC 1.1.1.100, 2.3.1.85, 2.3.1.86
   (R)-3-Hydroxybutanoyl-[acyl-carrier protein] + NADP ⇌ NADPH + Acetoacetyl-ACP  (cytosol)
   Genes: ppy:PPE_01953 or pmw:B2K_26895 or brw:GOP56_05790 or pyg:AWM70_07760 or gai:IMCC3135_04650 or eda:GWR55_12710 or lfa:LFA_3654 or dwd:DSCW_59070 or lpak:GDS87_19780 or bwh:A9C19_09930 or bfm:BP422_07850 or pkb:B4V02_04815 or blr:BRLA_c005620 or sje:AAV35_012060 or dwd:DSCW_59060 or psi:S70_01515 or chrs:EAG08_04425 or plen:EIM92_18305

15. 3-oxo-dodecanoyl-[acyl-carrier protein] synthase, EC 2.3.1.179, 2.3.1.180, 2.3.1.41
   Decanoyl-ACP + Malonyl-acyl-carrierprotein- ⇌ 3-oxododecanoyl-acp + CO2 + ACP  (cytosol)
   Genes: pbj:VN24_00335 or fjo:Fjoh_4313 or cell:CBR65_03450 or pswu:SY83_15855

16. 3-Oxo-Dodecanoyl-[Acyl-Carrier Protein] Reductase, EC 1.1.1.100, 2.3.1.85, 2.3.1.86
   D-3-Hydroxydodecanoyl-[acp] + NADP ⇌ NADPH + 3-oxododecanoyl-acp  (cytosol)
   Genes: ppy:PPE_01953 or pmw:B2K_26895 or brw:GOP56_05790 or pyg:AWM70_07760 or gai:IMCC3135_04650 or eda:GWR55_12710 or lfa:LFA_3654 or dwd:DSCW_59070 or lpak:GDS87_19780 or bwh:A9C19_09930 or bfm:BP422_07850 or pkb:B4V02_04815 or blr:BRLA_c005620 or sje:AAV35_012060 or dwd:DSCW_59060 or psi:S70_01515 or chrs:EAG08_04425 or plen:EIM92_18305

17. 3-Oxoacyl-[Acyl-Carrier-Protein] Synthase Homolog, EC 2.3.1.-, 2.3.1.179, 2.3.1.41
   hexadecanoyl-acp + H+ + Malonyl-acyl-carrierprotein- ⇌ 3-Oxostearoyl-[acp] + CO2 + ACP  (cytosol)
   Genes: pbj:VN24_00335 or fjo:Fjoh_4313 or cell:CBR65_03450 or pswu:SY83_15855

18. Fatty-Acyl-Acp Hydrolase (N-C8:0), EC 3.1.2.-, 3.1.2.14
   H2O + Octanoyl-ACP ⇌ octanoate + H+ + ACP  (cytosol)
   Genes: pnp:IJ22_25780 or beo:BEH_10690 or bamf:U722_01270 or calt:Cal6303_2609 or pri:PRIO_1748

19. Fatty-Acyl-Acp Hydrolase (N-C10:0), EC 3.1.2.-, 3.1.2.14
   H2O + Decanoyl-ACP ⇌ Decanoate + H+ + ACP  (cytosol)
   Genes: pnp:IJ22_25780 or beo:BEH_10690 or bamf:U722_01270 or calt:Cal6303_2609 or pri:PRIO_1748

20. 3.1.2.21-RXN, EC 3.1.2.14
   H2O + Dodecanoyl-ACP ⇌ ddca + H+ + ACP  (cytosol)
   Genes: pnp:IJ22_25780 or beo:BEH_10690 or bamf:U722_01270 or calt:Cal6303_2609 or pri:PRIO_1748

21. Fatty-Acid Synthase, EC 2.3.1.85, 2.3.1.86, 4.2.1.58
   (R)-3-Hydroxyoctanoyl-[acyl-carrier protein] ⇌ (2E)-Octenoyl-[acp] + H2O  (cytosol)
   Genes: ppsc:EHS13_11445 or palb:EJC50_01830

22. Enoyl-[Acyl-Carrier-Protein] Reductase (Nadph) (N-C8:0), EC 1.3.1.10, 1.3.1.39, 2.3.1.85
   NADPH + H+ + (2E)-Octenoyl-[acp] ⇌ NADP + Octanoyl-ACP  (cytosol)
   Genes: pste:PSTEL_03435

23. Trans Oct-2-Enoyl-[Acp] Reductase, EC 1.3.1.9, 2.3.1.86
   NAD + Octanoyl-ACP ⇌ NADH + H+ + (2E)-Octenoyl-[acp]  (cytosol)
   Genes: pste:PSTEL_03435

24. Fatty-Acid Synthase, EC 2.3.1.85, 2.3.1.86, 4.2.1.58
   D-3-Hydroxyhexanoyl-[acp] ⇌ (2E)-Hexenoyl-[acp] + H2O  (cytosol)
   Genes: ppsc:EHS13_11445 or palb:EJC50_01830

25. Enoyl-[Acyl-Carrier-Protein] Reductase (Nadph) (N-C6:0), EC 1.3.1.10, 1.3.1.39, 2.3.1.85
   NADPH + H+ + (2E)-Hexenoyl-[acp] ⇌ NADP + Hexanoyl-ACP  (cytosol)
   Genes: pste:PSTEL_03435

26. Trans Hex-2-Enoyl-[Acp]-Reductase, EC 1.3.1.9, 2.3.1.86
   NAD + Hexanoyl-ACP ⇌ NADH + H+ + (2E)-Hexenoyl-[acp]  (cytosol)
   Genes: pste:PSTEL_03435

27. Fatty-Acid Synthase, EC 2.3.1.85, 2.3.1.86, 4.2.1.58
   (R)-3-Hydroxydecanoyl-[acyl-carrier protein] ⇌ (2E)-Decenoyl-[acp] + H2O + H+  (cytosol)
   Genes: ppsc:EHS13_11445 or palb:EJC50_01830

28. 2enoyl-acp reductase (c10:0), EC 1.3.1.9, 2.3.1.86
   NAD + Decanoyl-ACP ⇌ NADH + 2 H+ + (2E)-Decenoyl-[acp]  (cytosol)
   Genes: pste:PSTEL_03435

29. Enoyl-[Acyl-Carrier-Protein] Reductase (Nadph) (N-C10:0), EC 1.3.1.10, 2.3.1.85
   NADPH + 2 H+ + (2E)-Decenoyl-[acp] ⇌ NADP + Decanoyl-ACP  (cytosol)
   Genes: pste:PSTEL_03435

30. Crotonoyl-[Acyl-Carrier-Protein] Hydratase, EC 4.2.1.58
   (R)-3-Hydroxybutanoyl-[acyl-carrier protein] ⇌ But-2-enoyl-[acyl-carrier protein] + H2O  (cytosol)
   Genes: ppsc:EHS13_11445 or palb:EJC50_01830

31. 2enoyl-acp reductase (c4:0), EC 1.3.1.9, 2.3.1.86
   NAD + Butyryl-ACP ⇌ NADH + 2 H+ + But-2-enoyl-[acyl-carrier protein]  (cytosol)
   Genes: pste:PSTEL_03435

32. Enoyl-[Acyl-Carrier-Protein] Reductase (Nadph) (N-C4:0), EC 1.3.1.10
   NADPH + 2 H+ + But-2-enoyl-[acyl-carrier protein] ⇌ NADP + Butyryl-ACP  (cytosol)
   Genes: pste:PSTEL_03435

33. Fatty-Acid Synthase, EC 2.3.1.85, 2.3.1.86, 4.2.1.58
   D-3-Hydroxydodecanoyl-[acp] ⇌ (2E)-Dodecenoyl-[acp] + H2O  (cytosol)
   Genes: ppsc:EHS13_11445 or palb:EJC50_01830

34. Trans Dodec-2-Enoyl-[Acp] Reductase, EC 1.3.1.9, 2.3.1.86
   NAD + Dodecanoyl-ACP ⇌ NADH + 2 H+ + (2E)-Dodecenoyl-[acp]  (cytosol)
   Genes: pste:PSTEL_03435

35. Enoyl-[Acyl-Carrier-Protein] Reductase (Nadph) (N-C12:0), EC 1.3.1.10, 1.3.1.39, 2.3.1.85
   NADPH + 2 H+ + (2E)-Dodecenoyl-[acp] ⇌ NADP + Dodecanoyl-ACP  (cytosol)
   Genes: pste:PSTEL_03435

36. Fatty-Acid Synthase, EC 2.3.1.85, 2.3.1.86, 4.2.1.59
   HMA ⇌ (2E)-Tetradecenoyl-[acp] + H2O  (cytosol)
   Genes: ppsc:EHS13_11445 or palb:EJC50_01830

37. C-acyltransferase(decarboxylating, oxoacyl- and enoyl-reducing), EC 1.3.1.9, 2.3.1.86
   NAD + Myristoyl-ACP ⇌ NADH + 2 H+ + (2E)-Tetradecenoyl-[acp]  (cytosol)
   Genes: pste:PSTEL_03435

38. C-acyltransferase(decarboxylating, oxoacyl- and enoyl-reducing and, EC 1.3.1.10, 2.3.1.85
   NADP + Myristoyl-ACP ⇌ NADPH + 2 H+ + (2E)-Tetradecenoyl-[acp]  (cytosol)
   Genes: pste:PSTEL_03435

39. Fatty-Acid Synthase, EC 2.3.1.85, 2.3.1.86, 4.2.1.61
   2 H+ + R-3-hydroxypalmitoyl-acyl-carrierprotein- ⇌ (2E)-Hexadecenoyl-[acp] + H2O  (cytosol)
   Genes: ppsc:EHS13_11445 or palb:EJC50_01830

40. Hexadecanoyl-[Acyl-Carrier Protein:Malonyl-Coa, EC 1.3.1.10, 2.3.1.85
   NADPH + H+ + (2E)-Hexadecenoyl-[acp] ⇌ NADP + hexadecanoyl-acp  (cytosol)
   Genes: pste:PSTEL_03435

41. 2enoyl-acp reductase (c16:0), EC 1.3.1.9, 2.3.1.86
   NAD + hexadecanoyl-acp ⇌ NADH + H+ + (2E)-Hexadecenoyl-[acp]  (cytosol)
   Genes: pste:PSTEL_03435

42. Acyl-Coenzyme A Ligase, EC 6.2.1.3
   Palmitate + ATP + CoA → Palmitoyl-CoA + PPi + AMP + H+  (cytosol)
   Genes: pchi:PC41400_20860 or ele:Elen_2879 or sub:SUB1802 or msub:BK009_08125 or reu:Reut_B3549

Genes: pswu:SY83_21595, pprt:ET464_00620, pjd:Pjdr2_2302, baci:B1NLA3E_07730, beo:BEH_13050, plen:EIM92_13610, pbj:VN24_00335, fjo:Fjoh_4313, cell:CBR65_03450, pswu:SY83_15855, pnp:IJ22_25780, beo:BEH_10690, bamf:U722_01270, calt:Cal6303_2609, pri:PRIO_1748, ppy:PPE_01953, pmw:B2K_26895, brw:GOP56_05790, pyg:AWM70_07760, gai:IMCC3135_04650, eda:GWR55_12710, lfa:LFA_3654, dwd:DSCW_59070, lpak:GDS87_19780, bwh:A9C19_09930, bfm:BP422_07850, pkb:B4V02_04815, blr:BRLA_c005620, sje:AAV35_012060, dwd:DSCW_59060, psi:S70_01515, chrs:EAG08_04425, plen:EIM92_18305, ppsc:EHS13_11445, palb:EJC50_01830, tum:CBW65_03595, mta:Moth_0947, palb:EJC50_14970, pchi:PC41400_20860, ele:Elen_2879, sub:SUB1802, msub:BK009_08125, reu:Reut_B3549, pste:PSTEL_03435